Gluconeogenesis in Mesorhizobium metallidurans STM 2683

Class: Carbohydrate biosynthesis. Proteins placed by automatic annotation (unreviewed entries).

Member: glucose-6-phosphate isomerase (EC 5.3.1.9). Genes: pgi (MESS2_1040017, M5EGB8)
  alpha-D-glucose 6-phosphate = beta-D-fructose 6-phosphate [RHEA:11816]
Member: triose-phosphate isomerase (EC 5.3.1.1). Genes: tpiA (MESS2_450011, M5ERR7), tpiA (MESS2_80027, M5FAH0)
  D-glyceraldehyde 3-phosphate = dihydroxyacetone phosphate [RHEA:18585]
Member: phosphoenolpyruvate carboxykinase (ATP) (EC 4.1.1.49). Genes: pck (MESS2_1130053, M5EI71)
  oxaloacetate + ATP = phosphoenolpyruvate + ADP + CO2 [RHEA:18617]
Member: pyruvate carboxylase (EC 6.4.1.1). Genes: pyc (MESS2_1370055, M5EKS5)
  hydrogencarbonate + pyruvate + ATP = oxaloacetate + ADP + phosphate + H(+) [RHEA:20844]
